Organism: Pontivivens ytuae MT2928, genome GCF_015679265.1 (Alphaproteobacteria); 4 of 9 orthologous groups of one pathway present.

- UbiA, 4-hydroxybenzoate polyprenyltransferase (COG0382; EC 2.5.1.39): I0K15_RS11500 (WP_196101665.1, 322 aa), I0K15_RS16875 (WP_196102649.1, 299 aa)
- UbiH, 2-polyprenyl-6-methoxyphenol hydroxylase (COG0654; EC 1.14.13.240): I0K15_RS04945 (WP_196104296.1, 383 aa), I0K15_RS05290 (WP_196104359.1, 407 aa), I0K15_RS07260 (WP_196104750.1, 382 aa), I0K15_RS07940 (WP_196104908.1, 379 aa), I0K15_RS13420 (WP_230374119.1, 399 aa), I0K15_RS14380 (WP_196102196.1, 416 aa), I0K15_RS15230 (WP_196102353.1, 383 aa), I0K15_RS16975 (WP_196102668.1, 511 aa), I0K15_RS17390 (WP_196102743.1, 395 aa), I0K15_RS18185 (WP_196102893.1, 629 aa)
- AarF, Probable protein kinase of UbiI (COG0661): I0K15_RS08495 (WP_196105009.1, 519 aa)
- UbiG, 2-polyprenyl-6-hydroxyphenol methylase (COG2227; EC 2.1.1.222): I0K15_RS04780 (WP_196104264.1, 206 aa), I0K15_RS09890 (WP_196105270.1, 346 aa), I0K15_RS11090 (WP_196101586.1, 248 aa), I0K15_RS12330 (WP_196101812.1, 401 aa), I0K15_RS12350 (WP_230374104.1, 437 aa), I0K15_RS12355 (WP_230374105.1, 225 aa), I0K15_RS16375 (WP_196102556.1, 235 aa), I0K15_RS16920 (WP_230374414.1, 235 aa)
Not found in this genome: UbiC (COG3161), UbiD (COG0043), UbiX (COG0163), COQ7 (COG2941), COQ4 (COG5031)

Pathway or system: Ubiquinone biosynthesis.
